Organism: Orrella dioscoreae. Proteins placed by automatic annotation (unreviewed entries).

Sub-pathway: 7,8-diaminononanoate from 8-amino-7-oxononanoate (SAM route)
Step 1 of 1: adenosylmethionine--8-amino-7-oxononanoate transaminase (EC 2.6.1.62). Genes: bioA (ODI_R0847, A0A1C3K174)
  (8S)-8-amino-7-oxononanoate + S-adenosyl-L-methionine = S-adenosyl-4-methylsulfanyl-2-oxobutanoate + (7R,8S)-7,8-diammoniononanoate [RHEA:16861]

Sub-pathway: biotin from 7,8-diaminononanoate
Step 1 of 2: dethiobiotin synthase (EC 6.3.3.3). Genes: bioD (ODI_R0844, A0A1C3K0H8)
  (7R,8S)-7,8-diammoniononanoate + CO2 + ATP = (4R,5S)-dethiobiotin + ADP + phosphate + 3 H(+) [RHEA:15805]
Step 2 of 2: biotin synthase (EC 2.8.1.6). Genes: bioB (ODI_R3387, A0A1C3JY59)
  (4R,5S)-dethiobiotin + (sulfur carrier)-SH + 2 reduced [2Fe-2S]-[ferredoxin] + 2 S-adenosyl-L-methionine = (sulfur carrier)-H + biotin + 2 5'-deoxyadenosine + 2 L-methionine + 2 oxidized [2Fe-2S]-[ferredoxin] [RHEA:22060]

Not placed at a step:
Member: malonyl-[acyl-carrier protein] O-methyltransferase (EC 2.1.1.197). Genes: bioC (ODI_R0460, A0A1C3K507)
  malonyl-[ACP] + S-adenosyl-L-methionine = malonyl-[ACP] methyl ester + S-adenosyl-L-homocysteine [RHEA:17105]

Pathway: biotin biosynthesis (cofactor biosynthesis) in Orrella dioscoreae.
